Pathway: Phenylalanine, tyrosine and tryptophan biosynthesis - Planococcus halocryophilus
KEGG pathway phc00400
Organism: Planococcus halocryophilus (Prokaryotes > Bacteria > Bacilli > Planococcus)
Projected from a reference pathway through KEGG orthologs, so not all of it need apply to this organism.
Class: Metabolism > Amino acid metabolism

Shikimate pathway, phosphoenolpyruvate + erythrose-4P => chorismate (module M00022, complete in this genome)
Step 1: Phosphoenolpyruvate + D-Erythrose 4-phosphate => 2-Dehydro-3-deoxy-D-arabino-heptonate 7-phosphate. Phosphoenolpyruvate + D-Erythrose 4-phosphate + H2O <=> 2-Dehydro-3-deoxy-D-arabino-heptonate 7-phosphate + Orthophosphate (R01826, EC 2.5.1.54). Catalysed by 3-deoxy-7-phosphoheptulonate synthase / chorismate mutase: BBI08_02045.
Step 2: 2-Dehydro-3-deoxy-D-arabino-heptonate 7-phosphate => 3-Dehydroquinate. 2-Dehydro-3-deoxy-D-arabino-heptonate 7-phosphate <=> 3-Dehydroquinate + Orthophosphate (R03083, EC 4.2.3.4). Catalysed by 3-dehydroquinate synthase: BBI08_05845.
Step 3: 3-Dehydroquinate <=> 3-Dehydroshikimate. 3-Dehydroquinate <=> 3-Dehydroshikimate + H2O (R03084, EC 4.2.1.10). Catalysed by 3-dehydroquinate dehydratase II: BBI08_03385.
Step 4: 3-Dehydroshikimate <=> Shikimate. Shikimate + NADP+ <=> 3-Dehydroshikimate + NADPH + H+ (R02413, EC 1.1.1.25). Catalysed by shikimate dehydrogenase: BBI08_02975.
Step 5: Shikimate => Shikimate 3-phosphate. ATP + Shikimate <=> ADP + Shikimate 3-phosphate (R02412, EC 2.7.1.71). Catalysed by shikimate kinase: BBI08_03350, BBI08_14175.
Step 6: Shikimate 3-phosphate <=> 5-O-(1-Carboxyvinyl)-3-phosphoshikimate. Phosphoenolpyruvate + Shikimate 3-phosphate <=> Orthophosphate + 5-O-(1-Carboxyvinyl)-3-phosphoshikimate (R03460, EC 2.5.1.19). Catalysed by 3-phosphoshikimate 1-carboxyvinyltransferase: BBI08_05830.
Step 7: 5-O-(1-Carboxyvinyl)-3-phosphoshikimate => Chorismate. 5-O-(1-Carboxyvinyl)-3-phosphoshikimate <=> Chorismate + Orthophosphate (R01714, EC 4.2.3.5). Catalysed by chorismate synthase: BBI08_05850.

Tryptophan biosynthesis, chorismate => tryptophan (module M00023, partly present)
Step 1: Chorismate => Anthranilate. Chorismate + Ammonia <=> Anthranilate + Pyruvate + H2O (R00985, EC 4.1.3.27). Catalysed by anthranilate synthase component I: BBI08_13930; anthranilate synthase component II: BBI08_13935. Alternatively: Chorismate + L-Glutamine <=> Anthranilate + Pyruvate + L-Glutamate (R00986, EC 4.1.3.27). Catalysed by anthranilate synthase component I: BBI08_13930; anthranilate synthase component II: BBI08_13935.
Step 2: Anthranilate <=> N-(5-Phospho-D-ribosyl)anthranilate. N-(5-Phospho-D-ribosyl)anthranilate + Diphosphate <=> Anthranilate + 5-Phospho-alpha-D-ribose 1-diphosphate (R01073, EC 2.4.2.18). Catalysed by anthranilate phosphoribosyltransferase: BBI08_14860.
Step 3: N-(5-Phospho-D-ribosyl)anthranilate <=> 1-(2-Carboxyphenylamino)-1-deoxy-D-ribulose 5-phosphate. Reaction R03509. No gene is listed for this step.
Step 4: 1-(2-Carboxyphenylamino)-1-deoxy-D-ribulose 5-phosphate <=> Indoleglycerol phosphate. 1-(2-Carboxyphenylamino)-1-deoxy-D-ribulose 5-phosphate <=> Indoleglycerol phosphate + CO2 + H2O (R03508, EC 4.1.1.48). Catalysed by indole-3-glycerol phosphate synthase: BBI08_14865.
Step 5: Indoleglycerol phosphate <=> L-Tryptophan. L-Serine + Indoleglycerol phosphate <=> L-Tryptophan + D-Glyceraldehyde 3-phosphate + H2O (R02722, EC 4.2.1.20). Catalysed by tryptophan synthase alpha chain: BBI08_14875; tryptophan synthase beta chain: BBI08_14870.

Phenylalanine biosynthesis, chorismate => phenylpyruvate => phenylalanine (module M00024, partly present)
Step 1: Chorismate <=> Prephenate (R01715, EC 5.4.99.5). Catalysed by chorismate mutase: BBI08_05840; chorismate mutase: BBI08_02765; 3-deoxy-7-phosphoheptulonate synthase / chorismate mutase: BBI08_02045.
Step 2: Prephenate => Phenylpyruvate. Prephenate <=> Phenylpyruvate + H2O + CO2 (R01373, EC 4.2.1.51). Catalysed by prephenate dehydratase: BBI08_02770.
Step 3: Phenylpyruvate <=> L-Phenylalanine. L-Phenylalanine + 2-Oxoglutarate <=> Phenylpyruvate + L-Glutamate (R00694, EC 2.6.1.1, 2.6.1.9). Catalysed by aspartate aminotransferase: BBI08_05725; histidinol-phosphate aminotransferase: BBI08_13970.

Tyrosine biosynthesis, chorismate => HPP => tyrosine (module M00025, partly present)
Step 1: Chorismate <=> Prephenate. Reaction R01715 (BBI08_05840, BBI08_02765, BBI08_02045), as in step 1 of module M00024.
Step 2: Prephenate <=> 3-(4-Hydroxyphenyl)pyruvate. Prephenate + NAD+ <=> 3-(4-Hydroxyphenyl)pyruvate + CO2 + NADH + H+ (R01728, EC 1.3.1.12). Catalysed by prephenate dehydrogenase: BBI08_05835.
Step 3: 3-(4-Hydroxyphenyl)pyruvate <=> L-Tyrosine. L-Tyrosine + 2-Oxoglutarate <=> 3-(4-Hydroxyphenyl)pyruvate + L-Glutamate (R00734, EC 2.6.1.1, 2.6.1.9). Catalysed by aspartate aminotransferase: BBI08_05725; histidinol-phosphate aminotransferase: BBI08_13970.

Further reactions
  L-Arogenate => L-Phenylalanine. L-Arogenate <=> L-Phenylalanine + H2O + CO2 (R00691, EC 4.2.1.51). Catalysed by prephenate dehydratase: BBI08_02770.
  Indoleglycerol phosphate <=> Indole. Indoleglycerol phosphate <=> Indole + D-Glyceraldehyde 3-phosphate (R02340, EC 4.2.1.20). Catalysed by tryptophan synthase alpha chain: BBI08_14875; tryptophan synthase beta chain: BBI08_14870.
  Indole => L-Tryptophan. L-Serine + Indole <=> L-Tryptophan + H2O (R00674, EC 4.2.1.20). Catalysed by tryptophan synthase alpha chain: BBI08_14875; tryptophan synthase beta chain: BBI08_14870.

Modules complete in this genome
  Shikimate pathway, phosphoenolpyruvate + erythrose-4P => chorismate (M00022)
